L-arabinose degradation via L-ribulose in Pedobacter africanus

Class: Carbohydrate degradation. Proteins placed by automatic annotation (unreviewed entries).

Sub-pathway: D-xylulose 5-phosphate from L-arabinose (bacterial route)
Step 1 of 3: L-arabinose isomerase (EC 5.3.1.4). Genes: araA (SAMN04488524_0101, A0A1W1YPV1)
  beta-L-arabinopyranose = L-ribulose [RHEA:14821]
